Organism: Solanum lycopersicum
Source: MapMan bin assignment (MapMan store resource 539)

Genes assigned to this bin (1):
- Coi1 (coronatine-insensitive 1)

MapMan bin: Phytohormone action > jasmonic acid > perception and signal transduction > receptor complex > component COI
Identifier: 11.7.2.1.1
Parent bin: Phytohormone action > jasmonic acid > perception and signal transduction > receptor complex
